7,8-dihydroneopterin triphosphate biosynthesis in Cystobacter fuscus DSM 2262

Class: Cofactor biosynthesis. Proteins placed by automatic annotation (unreviewed entries).

Sub-pathway: 7,8-dihydroneopterin triphosphate from GTP
Step 1 of 1: GTP cyclohydrolase I (EC 3.5.4.16). Genes: D187_009014 (S9QG91)
  GTP + H2O = 7,8-dihydroneopterin 3'-triphosphate + formate + H(+) [RHEA:17473]
